Clusters of the STRING functional association network
Organism: Nicotiana tabacum

Mixed, incl. Prenylation, and Rab GDI protein: LOC107763638, LOC107767440, LOC107771247, LOC107771413, LOC107776647, LOC107778289, LOC107781332, LOC107782034, LOC107784877, LOC107787376, LOC107787839, LOC107792089, LOC107792959, LOC107794990, LOC107796376, LOC107800740, LOC107802495, LOC107802755, LOC107802753, LOC107803956, LOC107810148, LOC107813681, LOC107813663, LOC107814193, LOC107814460, LOC107814904, LOC107816265, LOC107816425, LOC107818131, LOC107820384, LOC107822292, LOC107822377, LOC107823321, LOC107823571, LOC107824202, Rab5b, GDI
Mixed, incl. Rab geranylgeranyltransferase activity, and Rab GDI protein: LOC107763638, LOC107767440, LOC107771413, LOC107776647, LOC107778289, LOC107782034, LOC107784877, LOC107787376, LOC107787839, LOC107792089, LOC107792959, LOC107794990, LOC107796376, LOC107800740, LOC107802495, LOC107802755, LOC107802753, LOC107803956, LOC107810148, LOC107813681, LOC107814460, LOC107814904, LOC107816265, LOC107816425, LOC107818131, LOC107820384, LOC107822292, LOC107822377, LOC107823321, LOC107823571, Rab5b, GDI
Mixed, incl. Rab geranylgeranyltransferase activity, and Rab GDI protein: LOC107763638, LOC107767440, LOC107771413, LOC107776647, LOC107778289, LOC107782034, LOC107787839, LOC107792089, LOC107792959, LOC107794990, LOC107796376, LOC107800740, LOC107802495, LOC107803956, LOC107810148, LOC107813681, LOC107814460, LOC107816265, LOC107816425, LOC107818131, LOC107820384, LOC107822292, LOC107822377, LOC107823321, LOC107823571, Rab5b, GDI
Rab geranylgeranyltransferase activity, and Rab GDI protein: LOC107763638, LOC107767440, LOC107771413, LOC107776647, LOC107778289, LOC107782034, LOC107787839, LOC107792959, LOC107794990, LOC107796376, LOC107800740, LOC107802495, LOC107803956, LOC107814460, LOC107816265, LOC107816425, LOC107818131, LOC107820384, LOC107822377, LOC107823321, Rab5b, GDI
Rab geranylgeranyltransferase activity, and Rab GDI protein: LOC107763638, LOC107771413, LOC107776647, LOC107778289, LOC107782034, LOC107792959, LOC107794990, LOC107796376, LOC107800740, LOC107802495, LOC107803956, LOC107816265, LOC107816425, LOC107818131, LOC107820384, LOC107823321, GDI
Rab geranylgeranyltransferase activity: LOC107763638, LOC107771413, LOC107778289, LOC107782034, LOC107792959, LOC107794990, LOC107800740, LOC107802495, LOC107803956, LOC107816265, LOC107816425, LOC107818131
Rab geranylgeranyltransferase activity: LOC107763638, LOC107794990, LOC107802495, LOC107803956, LOC107816265, LOC107818131
Mixed, incl. Mitochondrial ribosome, and Ribosomal protein S12, bacterial-type: rps19, rpl16, rps12, rps16, rps2, rpl33, rps18, rpl20, rpoA, rps11, rpl36, rps8, rpl14, rpl16-2, rps3-2, rpl22, rps19-2, rps7, rpl32, rps15, rpl2, rps12-2, LOC107802510, LOC107823491, LOC107828527, rpl2-2
Rab3GAP catalytic subunit, and Rab3GAP regulatory subunit: LOC107762524, LOC107770475, LOC107775079, LOC107779972, LOC107780618, LOC107781904, LOC107786422, LOC107789087, LOC107801453, LOC107810369, LOC107810401, LOC107812752, LOC107828731
Rab3GAP regulatory subunit, and Rab3GAP catalytic subunit: LOC107779972, LOC107780618, LOC107786422, LOC107801453, LOC107810369, LOC107810401, LOC107812752
Mostly uncharacterized, incl. Ribosomal protein S12, bacterial-type, and Ribosomal protein L16, conserved site: rpl16, rps12, rps16, rps2, rps18, rpl20, rpoA, rps11, rpl36, rps8, rpl14, rpl16-2, rps3-2, rpl22, rps19-2, rps7, rps15, rpl2, rps12-2, LOC107802510, LOC107828527
HOPS complex, and RAB GEFs exchange GTP for GDP on RABs: LOC107822982, LOC107759344, LOC107759954, LOC107759919, LOC107761476, LOC107761718, LOC107764154, LOC107764450, LOC107769880, LOC107770676, LOC107770679, LOC107773980, LOC107774659, LOC107775730, LOC107777306, LOC107777091, LOC107777851, LOC107777850, LOC107782963, LOC107783405, LOC107791973, LOC107793377, LOC107793441, LOC107794506, LOC107795378, LOC107796837, LOC107798004, LOC107798867, LOC107799899, LOC107801254, LOC107803393, LOC107803883, LOC107809005, LOC107812048, LOC107812533, LOC107813064, LOC107814755, LOC107815724, LOC107816536, LOC107817924, LOC107818978, LOC107819023, LOC107819806, LOC107820245, LOC107822145, LOC107822287, LOC107823199, LOC107824170, LOC107824789, LOC107824904, LOC107826865, LOC107826915, LOC107828785, LOC107828870, LOC107829347, LOC107829786, LOC107831467, LOC107831518, LOC107832630, RAB5
Mixed, incl. HOPS complex, and Vacuolar fusion protein Mon1: LOC107759344, LOC107759954, LOC107759919, LOC107764154, LOC107764450, LOC107769880, LOC107770676, LOC107773980, LOC107774659, LOC107775730, LOC107777306, LOC107777091, LOC107777851, LOC107783405, LOC107791973, LOC107793441, LOC107794506, LOC107795378, LOC107796837, LOC107798004, LOC107798867, LOC107799899, LOC107801254, LOC107803393, LOC107803883, LOC107809005, LOC107812533, LOC107813064, LOC107814755, LOC107816536, LOC107817924, LOC107818978, LOC107819023, LOC107819806, LOC107820245, LOC107822287, LOC107823199, LOC107824170, LOC107824789, LOC107824904, LOC107826865, LOC107826915, LOC107828785, LOC107828870, LOC107829786, LOC107831467
Mixed, incl. Ribosomal protein S12, bacterial-type, and Ribosomal protein S15, bacterial-type: rps12, rps16, rps2, rps18, rpoA, rps11, rps8, rps19-2, rps7, rps15, rps12-2, LOC107802510
HOPS complex, and Vacuolar fusion protein Mon1: LOC107759344, LOC107759954, LOC107759919, LOC107764154, LOC107764450, LOC107769880, LOC107770676, LOC107773980, LOC107774659, LOC107775730, LOC107777306, LOC107777091, LOC107783405, LOC107793441, LOC107795378, LOC107796837, LOC107798004, LOC107798867, LOC107799899, LOC107801254, LOC107803393, LOC107803883, LOC107809005, LOC107813064, LOC107814755, LOC107816536, LOC107817924, LOC107818978, LOC107819023, LOC107819806, LOC107820245, LOC107822287, LOC107823199, LOC107824789, LOC107824904, LOC107826915, LOC107828785, LOC107828870, LOC107829786, LOC107831467
HOPS complex, and Vacuolar fusion protein Mon1: LOC107759344, LOC107759954, LOC107764154, LOC107764450, LOC107769880, LOC107773980, LOC107774659, LOC107775730, LOC107777091, LOC107783405, LOC107793441, LOC107795378, LOC107796837, LOC107798004, LOC107798867, LOC107799899, LOC107801254, LOC107803393, LOC107803883, LOC107809005, LOC107813064, LOC107814755, LOC107816536, LOC107818978, LOC107819023, LOC107820245, LOC107822287, LOC107823199, LOC107824789, LOC107824904, LOC107826915, LOC107828785, LOC107829786, LOC107831467
HOPS complex, and CNH domain: LOC107759344, LOC107764154, LOC107769880, LOC107773980, LOC107774659, LOC107775730, LOC107777091, LOC107783405, LOC107793441, LOC107796837, LOC107798004, LOC107798867, LOC107799899, LOC107801254, LOC107803393, LOC107803883, LOC107813064, LOC107814755, LOC107819023, LOC107820245, LOC107822287, LOC107823199, LOC107824789, LOC107824904, LOC107826915, LOC107828785, LOC107829786, LOC107831467
HOPS complex: LOC107759344, LOC107769880, LOC107773980, LOC107777091, LOC107783405, LOC107796837, LOC107798004, LOC107798867, LOC107799899, LOC107801254, LOC107803883, LOC107813064, LOC107814755, LOC107819023, LOC107822287, LOC107823199, LOC107824789, LOC107824904, LOC107826915, LOC107828785, LOC107829786
HOPS complex: LOC107769880, LOC107796837, LOC107798004, LOC107799899, LOC107803883, LOC107814755, LOC107822287, LOC107823199, LOC107824789, LOC107824904, LOC107826915, LOC107828785
HOPS complex: LOC107798004, LOC107814755, LOC107822287, LOC107824904, LOC107826915
Mixed, incl. Ribosomal protein S12, bacterial-type, and Ribosomal protein S15, bacterial-type: rps12, rps16, rps2, rpoA, rps15
HOPS complex: LOC107773980, LOC107783405, LOC107798867, LOC107819023, LOC107829786
Endocytic vesicle, and Wax synthase: LOC107822982, LOC107761476, LOC107761718, LOC107770679, LOC107777850, LOC107782963, LOC107793377, LOC107812048, LOC107815724, LOC107822145, LOC107829347, LOC107831518, LOC107832630, RAB5
Mixed, incl. VPS9 domain, and Protein APEM9: LOC107793377, LOC107812048, LOC107815724, LOC107831518, LOC107832630
Wax synthase, and Domain in Tre-2, BUB2p, and Cdc16p. Probable Rab-GAPs.: LOC107822982, LOC107761476, LOC107770679, LOC107777850, LOC107822145
Mixed, incl. Protein localization to Golgi membrane, and Peptidyl-glycine modification: LOC107773363, LOC107804634, LOC107804726, LOC107813868, LOC107819225, LOC107821769
Mixed, incl. Ribosomal protein S12, bacterial-type, and Ribosomal protein S18: rps18, rps11, rps8, rps19-2, rps7, rps12-2
Exocyst: LOC107758906, LOC107759230, LOC107759479, LOC107761810, LOC107762396, LOC107762773, LOC107763023, LOC107763265, LOC107763658, LOC107763887, LOC107764666, LOC107764721, LOC107765669, LOC107767891, LOC107773575, LOC107774166, LOC107774860, LOC107778868, LOC107778997, LOC107781293, LOC107782395, LOC107783057, LOC107783444, LOC107783643, LOC107784018, LOC107784207, LOC107784720, LOC107785562, LOC107787038, LOC107788285, LOC107791768, LOC107791877, LOC107791982, LOC107793472, LOC107795625, LOC107798082, LOC107798448, LOC107799376, LOC107800394, LOC107800946, LOC107801793, LOC107801946, LOC107804802, LOC107805193, LOC107809246, LOC107812200, LOC107812624, LOC107815644, LOC107819135, LOC107819650, LOC107820520, LOC107822645, LOC107825079, LOC107827109, LOC107827049, LOC107830936, LOC107831318, LOC107831614
Exocyst: LOC107758906, LOC107759230, LOC107761810, LOC107762396, LOC107763023, LOC107763265, LOC107763658, LOC107763887, LOC107764666, LOC107764721, LOC107765669, LOC107767891, LOC107773575, LOC107774166, LOC107774860, LOC107778868, LOC107778997, LOC107781293, LOC107782395, LOC107783643, LOC107784018, LOC107784207, LOC107784720, LOC107785562, LOC107787038, LOC107788285, LOC107791768, LOC107791877, LOC107791982, LOC107793472, LOC107795625, LOC107798082, LOC107798448, LOC107799376, LOC107800394, LOC107800946, LOC107801793, LOC107801946, LOC107804802, LOC107809246, LOC107812200, LOC107812624, LOC107815644, LOC107819135, LOC107819650, LOC107820520, LOC107822645, LOC107825079, LOC107827109, LOC107827049, LOC107830936, LOC107831318, LOC107831614
Exocyst: LOC107758906, LOC107759230, LOC107761810, LOC107762396, LOC107763023, LOC107763265, LOC107763658, LOC107763887, LOC107764666, LOC107764721, LOC107765669, LOC107767891, LOC107773575, LOC107774860, LOC107778868, LOC107778997, LOC107781293, LOC107782395, LOC107783643, LOC107784018, LOC107784207, LOC107784720, LOC107785562, LOC107787038, LOC107788285, LOC107791768, LOC107791982, LOC107793472, LOC107798082, LOC107798448, LOC107799376, LOC107800394, LOC107800946, LOC107801946, LOC107804802, LOC107809246, LOC107812200, LOC107812624, LOC107815644, LOC107819135, LOC107819650, LOC107820520, LOC107822645, LOC107825079, LOC107827049, LOC107830936, LOC107831318, LOC107831614
Exocyst: LOC107758906, LOC107759230, LOC107761810, LOC107762396, LOC107763265, LOC107763658, LOC107763887, LOC107764666, LOC107765669, LOC107773575, LOC107774860, LOC107778868, LOC107778997, LOC107781293, LOC107782395, LOC107783643, LOC107784018, LOC107784207, LOC107784720, LOC107785562, LOC107787038, LOC107788285, LOC107791768, LOC107791982, LOC107798082, LOC107798448, LOC107799376, LOC107800394, LOC107800946, LOC107801946, LOC107804802, LOC107812200, LOC107812624, LOC107815644, LOC107819135, LOC107819650, LOC107820520, LOC107822645, LOC107825079, LOC107827049, LOC107830936, LOC107831318, LOC107831614
Golgi to plasma membrane transport, and Exocyst complex component Sec10-like: LOC107758906, LOC107759230, LOC107761810, LOC107762396, LOC107763265, LOC107763658, LOC107763887, LOC107765669, LOC107774860, LOC107778868, LOC107778997, LOC107782395, LOC107783643, LOC107784018, LOC107784207, LOC107784720, LOC107785562, LOC107788285, LOC107791768, LOC107791982, LOC107798448, LOC107799376, LOC107800394, LOC107800946, LOC107801946, LOC107804802, LOC107812200, LOC107812624, LOC107815644, LOC107819135, LOC107819650, LOC107820520, LOC107822645, LOC107825079, LOC107827049, LOC107830936, LOC107831318, LOC107831614
Golgi to plasma membrane transport, and Exocyst complex component Sec10-like: LOC107758906, LOC107761810, LOC107762396, LOC107763265, LOC107763887, LOC107765669, LOC107778868, LOC107778997, LOC107782395, LOC107783643, LOC107784018, LOC107784207, LOC107784720, LOC107785562, LOC107788285, LOC107791768, LOC107791982, LOC107798448, LOC107800394, LOC107800946, LOC107801946, LOC107812200, LOC107812624, LOC107815644, LOC107819135, LOC107819650, LOC107820520, LOC107822645, LOC107825079, LOC107827049, LOC107830936, LOC107831318, LOC107831614
Golgi to plasma membrane transport, and Exocyst complex component Sec10-like: LOC107758906, LOC107762396, LOC107763265, LOC107763887, LOC107765669, LOC107778868, LOC107778997, LOC107783643, LOC107784720, LOC107785562, LOC107791768, LOC107791982, LOC107798448, LOC107800394, LOC107800946, LOC107801946, LOC107812200, LOC107812624, LOC107815644, LOC107819135, LOC107819650, LOC107822645, LOC107825079, LOC107827049, LOC107830936, LOC107831318, LOC107831614
Mixed, incl. Extracellular vesicle, and Exocyst component Exo84, C-terminal: LOC107758906, LOC107762396, LOC107763887, LOC107778868, LOC107778997, LOC107783643, LOC107784720, LOC107791768, LOC107791982, LOC107798448, LOC107800394, LOC107800946, LOC107801946, LOC107812200, LOC107822645, LOC107825079, LOC107827049, LOC107830936, LOC107831318, LOC107831614
Mixed, incl. Extracellular vesicle, and Exocyst component Exo84, C-terminal: LOC107758906, LOC107778868, LOC107778997, LOC107784720, LOC107791768, LOC107798448, LOC107800394, LOC107800946, LOC107801946, LOC107812200, LOC107822645, LOC107827049, LOC107830936, LOC107831318, LOC107831614
Mixed, incl. Exocyst localization, and COG4 transport protein: LOC107758906, LOC107822645, LOC107830936, LOC107831318, LOC107831614
Mixed, incl. Exocyst localization, and Exocyst complex component Sec8/EXOC4: LOC107791768, LOC107798448, LOC107800394, LOC107801946, LOC107812200
Mixed, incl. Exocyst complex component Sec3, and Exocyst complex component Sec5: LOC107762396, LOC107763887, LOC107783643, LOC107791982, LOC107825079
Mixed, incl. Exocyst complex component Exo84, and Exocyst complex component Sec3: LOC107761810, LOC107782395, LOC107784018, LOC107784207, LOC107788285, LOC107820520
